Psychrobacter_glaciei_S31_bc26__testmultiplegenomes_RAST_fbamodel_SEED_model (TheMEMOLab/SalmonMicrobialGenomeAtlas_SMGA): Nitrogen metabolism
Organism: Psychrobacter glaciei
4 reactions and 5 genes.
The model file names no subsystems; reactions are grouped by the subsystem or pathway that their identifiers have in BiGG, VMH, KEGG or MetaCyc, so a group may be only a fragment of its pathway.

- 3 NADH + 5 H+ + Nitrite -> 2 H2O + 3 NAD + NH3 in the cytosol_0. ammonium-hydroxide:NADP+ oxidoreductase (EC 1.6.6.-, 1.7.1.15, 1.7.1.4), encoded by (Psychrobacter_glaciei_S31_bc26__testmultiplegenomes.RAST.CDS.1410 or Psychrobacter_glaciei_S31_bc26__testmultiplegenomes.RAST.CDS.1407) and Psychrobacter_glaciei_S31_bc26__testmultiplegenomes.RAST.CDS.1411 and Psychrobacter_glaciei_S31_bc26__testmultiplegenomes.RAST.CDS.1406.
- H+ + H2CO3 <-> H2O + CO2 in the cytosol_0. carbonate hydro lyase carbon dioxide forming (EC 4.2.1.1), encoded by Psychrobacter_glaciei_S31_bc26__testmultiplegenomes.RAST.CDS.2413.
- 3 NADPH + 5 H+ + Nitrite -> 2 H2O + 3 NADP + NH3 in the cytosol_0. Nitrite reductase NADPH (EC 1.7.1.4), encoded by Psychrobacter_glaciei_S31_bc26__testmultiplegenomes.RAST.CDS.1411 or (Psychrobacter_glaciei_S31_bc26__testmultiplegenomes.RAST.CDS.1410 or Psychrobacter_glaciei_S31_bc26__testmultiplegenomes.RAST.CDS.1407).
- 2 H+ + Carbamate -> CO2 + NH3 in the cytosol_0. carbamate hydro-lyase (EC 3.5.1.110, 4.2.1.104), encoded by unknown gene.